DNA replication in Chryseobacterium elymi

Class: Genetic information processing. Proteins placed by automatic annotation (unreviewed entries).

Other members. Genes: DRF60_04735 (A0A3D9DP96)
